Amino acid metabolism > biosynthesis > glutamate family > glutamate-derived amino acids > proline
Solanum tuberosum, MapMan bin assignment (PLAZA 5.0)

Identifier: 4.1.1.1.4
Parent bin: Amino acid metabolism > biosynthesis > glutamate family > glutamate-derived amino acids
Child terms with annotated genes: Amino acid metabolism > biosynthesis > glutamate family > glutamate-derived amino acids > proline > main pathway (3)

Amino acid metabolism > biosynthesis > glutamate family > glutamate-derived amino acids > proline > main pathway (3):
LOC102594541 PGSC0003DMG401026767 LOC102593772
